16S rRNA modification in Halomicronema hongdechloris C2206

Genome GCF_002075285.3 (Cyanobacteriota); 11 of 16 orthologous groups present.

- RsmA, 16S rRNA A1518 and A1519 N6-dimethyltransferase RsmA/KsgA/DIM1 (COG0030; EC 2.1.1.182): XM38_RS23310 (WP_088431197.1, 279 aa)
  adenosine(1518)/adenosine(1519) in 16S rRNA + 4 S-adenosyl-L-methionine = N(6)-dimethyladenosine(1518)/N(6)-dimethyladenosine(1519) in 16S rRNA + 4 S-adenosyl-L-homocysteine + 4 H(+)
- RsmB, 16S rRNA C967 or C1407 C5-methylase, RsmB/RsmF family (COG0144; EC 2.1.1.176): XM38_RS02435 (WP_088428982.1, 316 aa), XM38_RS07960 (WP_080806037.1, 455 aa)
  cytidine(967) in 16S rRNA + S-adenosyl-L-methionine = 5-methylcytidine(967) in 16S rRNA + S-adenosyl-L-homocysteine + H(+)
- RsmD, 16S rRNA G966 N2-methylase RsmD (COG0742; EC 2.1.1.171): XM38_RS15160 (WP_080804766.1, 203 aa)
  guanosine(966) in 16S rRNA + S-adenosyl-L-methionine = N(2)-methylguanosine(966) in 16S rRNA + S-adenosyl-L-homocysteine + H(+)
- RsmE, 16S rRNA U1498 N3-methylase RsmE (COG1385; EC 2.1.1.193): XM38_RS08675 (WP_225889238.1, 242 aa)
  uridine(1498) in 16S rRNA + S-adenosyl-L-methionine = N(3)-methyluridine(1498) in 16S rRNA + S-adenosyl-L-homocysteine + H(+)
- RsmG, 16S rRNA G527 N7-methylase RsmG (COG0357; EC 2.1.1.170): XM38_RS24850 (WP_088431398.1, 257 aa)
  guanosine(527) in 16S rRNA + S-adenosyl-L-methionine = N(7)-methylguanosine(527) in 16S rRNA + S-adenosyl-L-homocysteine
- RmsH, 16S rRNA C1402 N4-methylase RsmH (COG0275; EC 2.1.1.199): XM38_RS15195 (WP_088431713.1, 289 aa)
  cytidine(1402) in 16S rRNA + S-adenosyl-L-methionine = N(4)-methylcytidine(1402) in 16S rRNA + S-adenosyl-L-homocysteine + H(+)
- RsmI, 16S rRNA C1402 (ribose-2'-O) methylase RsmI (COG0313; EC 2.1.1.198): XM38_RS24420 (WP_306441572.1, 264 aa)
  cytidine(1402) in 16S rRNA + S-adenosyl-L-methionine = 2'-O-methylcytidine(1402) in 16S rRNA + S-adenosyl-L-homocysteine + H(+)
- RimM, 16S rRNA maturation factor RimM (COG0806): XM38_RS00185 (WP_080805676.1, 182 aa)
- RsuA, 16S rRNA U516 or 23S rRNA U2605 pseudouridylate synthase RsuA (COG1187; EC 5.4.99.19): XM38_RS11900 (WP_088429953.1, 256 aa), XM38_RS15930 (WP_088430358.1, 197 aa)
  uridine(516) in 16S rRNA = pseudouridine(516) in 16S rRNA
- YbeY, 16S rRNA maturation RNase YbeY (COG0319): XM38_RS11820 (WP_080806774.1, 161 aa)
- RlmE, 16S rRNA U1369 methylase RlmE/FtsJ (COG0293): XM38_RS06145 (WP_137455027.1, 321 aa)
Not found in this genome: RsmC (COG2813), IMP4 (COG2136), Nop10 (COG2260), Tsr3 (COG2042), GAR1 (COG3277)
